Cellulose degradation in Aspergillus steynii IBT 23096

Class: Glycan metabolism. Proteins placed by automatic annotation (unreviewed entries).

Other members. Genes: P170DRAFT_370082 (A0A2I2FRF1), P170DRAFT_419373 (A0A2I2FS47), P170DRAFT_416521 (A0A2I2FTZ5), P170DRAFT_477372 (A0A2I2G0T4), P170DRAFT_363626 (A0A2I2G1R0), P170DRAFT_511025 (A0A2I2G6C1), P170DRAFT_475089 (A0A2I2G7B3), P170DRAFT_379867 (A0A2I2GK57), P170DRAFT_375067 (A0A2I2GR72), P170DRAFT_443472 (A0A2I2GSA1)
